AGORA2 Alloscardovia omnicolens F0580: Nucleotide interconversion
Organism: Alloscardovia omnicolens F0580
32 reactions and 20 genes.

reaction | equation | compartment | EC | gene rule | PMID
ADK1: Adenylate Kinase | AMP + ATP ⇌ 2 ADP | cytosol | 2.7.4.3 | HMPREF9244_RS06655 | -
ADPRDP: ADPribose Diphosphatase | ADPribose + H2O → AMP + 2 H+ + alpha-D-Ribose 5-phosphate | cytosol | 3.6.1.13 | HMPREF9244_RS02350 | -
ADSS: Adenylosuccinate Synthase | L-aspartate + GTP + IMP → N6-(1,2-Dicarboxyethyl)-AMP + GDP + 2 H+ + phosphate | cytosol | 6.3.4.4 | HMPREF9244_RS00390 | -
BPNT: 3, 5-Bisphosphate Nucleotidase | H2O + adenosine 3,5-bismonophosphate(4-) → AMP + phosphate | cytosol | 3.1.3.7, 3.1.3.97 | - | -
DGK1: Deoxyguanylate Kinase (dGMP:ATP) | ATP + dGMP ⇌ ADP + dGDP | cytosol | 2.7.4.12, 2.7.4.13, 2.7.4.8 | HMPREF9244_RS03615 | -
GNNUC: Guanosine ribohydrolase | Guanosine + H2O → Guanine + D-ribose | cytosol | 3.2.2.1 | HMPREF9244_RS07515 or HMPREF9244_RS04510 or HMPREF9244_RS03635 | -
IMPD: IMP Dehydrogenase | H2O + IMP + NAD+ → H+ + NADH + Xanthosine 5-phosphate | cytosol | 1.1.1.205 | HMPREF9244_RS03160 or HMPREF9244_RS05850 | -
GMPS2: GMP Synthase | ATP + L-glutamine + H2O + Xanthosine 5-phosphate → AMP + L-glutamate + GMP + 2 H+ + Diphosphate | cytosol | 6.3.5.2 | HMPREF9244_RS06185 or HMPREF9244_RS01890 | -
GK1: Guanylate Kinase (GMP:ATP) | ATP + GMP ⇌ ADP + GDP | cytosol | 2.7.4.8 | HMPREF9244_RS03615 | -
GK2: guanylate kinase (GMPdATP) | dATP + GMP ⇌ dADP + GDP | cytosol | 2.7.4.8 | HMPREF9244_RS03615 | -
r0345: ATP:AMP Phosphotransferase Ec:2.7.4.11 | ATP + dAMP(2-) ⇌ ADP + dADP | cytosol | 2.7.4.11 | HMPREF9244_RS06655 | -
INSH: Inosine hydrolase | H2O + Inosine → Hypoxanthine + D-ribose | cytosol | 3.2.2.8 | HMPREF9244_RS03635 or HMPREF9244_RS04510 or HMPREF9244_RS07515 | -
NDPK1: Nucleoside-Diphosphate Kinase (ATP:GDP) | ATP + GDP ⇌ ADP + GTP | cytosol | 2.7.4.6 | - | -
NDPK2: Nucleoside-Diphosphate Kinase (ATP:UDP) | ATP + UDP ⇌ ADP + UTP | cytosol | 2.7.4.6 | - | -
CTPS1: CTP Synthase (NH3) | ATP + Ammonium + UTP → ADP + CTP + 2 H+ + phosphate | cytosol | 6.3.4.2 | HMPREF9244_RS05305 | -
DCTPD2: dCTP deaminase | CTP + H2O + H+ → Ammonium + UTP | cytosol | 3.5.4.13 | HMPREF9244_RS01120 | -
RNTR4: ribonucleoside-triphosphate reductase (UTP) | Reduced thioredoxin + UTP → dUTP + H2O + Oxidized thioredoxin | cytosol | 1.17.4.2 | HMPREF9244_RS02085 | -
RNTR3: ribonucleoside-triphosphate reductase (CTP) | CTP + Reduced thioredoxin → dCTP + H2O + Oxidized thioredoxin | cytosol | 1.17.4.2 | HMPREF9244_RS02085 | -
DCTPD: dCTP deaminase | dCTP + H2O + H+ → dUTP + Ammonium | cytosol | 3.5.4.13 | HMPREF9244_RS01120 | -
RNDR1: Ribonucleoside-Diphosphate Reductase (ADP) | ADP + Reduced thioredoxin → dADP + H2O + Oxidized thioredoxin | cytosol | 1.17.4.1 | HMPREF9244_RS07110 and HMPREF9244_RS07115 and HMPREF9244_RS07105 | -
RNDR2: Ribonucleoside-Diphosphate Reductase (GDP) | GDP + Reduced thioredoxin → dGDP + H2O + Oxidized thioredoxin | cytosol | 1.17.4.1 | HMPREF9244_RS07115 and HMPREF9244_RS07105 and HMPREF9244_RS07110 | -
RNDR3: Ribonucleoside-Diphosphate Reductase (CDP) | CDP + Reduced thioredoxin → dCDP + H2O + Oxidized thioredoxin | cytosol | 1.17.4.1 | HMPREF9244_RS07105 and HMPREF9244_RS07115 and HMPREF9244_RS07110 | -
RNDR4: Ribonucleoside-Diphosphate Reductase (UDP) | Reduced thioredoxin + UDP → dUDP + H2O + Oxidized thioredoxin | cytosol | 1.17.4.1 | HMPREF9244_RS07110 and HMPREF9244_RS07105 and HMPREF9244_RS07115 | -
RNTR1: ribonucleoside-triphosphate reductase (ATP) | ATP + Reduced thioredoxin → dATP + H2O + Oxidized thioredoxin | cytosol | 1.17.4.2 | HMPREF9244_RS02085 | -
RNTR2: ribonucleoside-triphosphate reductase (GTP) | GTP + Reduced thioredoxin → dGTP + H2O + Oxidized thioredoxin | cytosol | 1.17.4.2 | HMPREF9244_RS02085 | -
NTPTP1: Nucleoside triphosphate tripolyhydrolase | dGTP + H2O → Deoxyguanosine + triphosphate(5-) | cytosol | 3.1.5.1 | HMPREF9244_RS03340 | -
ADK2: adenylate kinase (Inorganic triphosphate) | AMP + triphosphate(5-) ⇌ ADP + Diphosphate | cytosol | 2.7.4.3 | HMPREF9244_RS06655 | -
TMDS: Thymidylate Synthase | dUMP + 5,10-Methylenetetrahydrofolate → 7,8-Dihydrofolate + dTMP | cytosol | 2.1.1.45 | HMPREF9244_RS02150 | -
DTMPK: DTMP Kinase | ATP + dTMP → ADP + dTDP | cytosol | 2.7.4.12, 2.7.4.13, 2.7.4.9 | HMPREF9244_RS00305 | -
NDPK4: Nucleoside-Diphosphate Kinase (ATP:dTDP) | ATP + dTDP ⇌ ADP + dTTP | cytosol | 2.7.4.6 | - | -
URIDK1: uridylate kinase (UMP) | ATP + UMP → ADP + UDP | cytosol | 2.7.4.22 | - | -
XTSNH: Xanthosine hydrolase | H2O + xanthosine → D-ribose + Xanthine | cytosol | 3.2.2.8 | HMPREF9244_RS07515 or HMPREF9244_RS03635 or HMPREF9244_RS04510 | -

Genes: HMPREF9244_RS06655, HMPREF9244_RS02350, HMPREF9244_RS00390, HMPREF9244_RS05305, HMPREF9244_RS01120, HMPREF9244_RS03615, HMPREF9244_RS00305, HMPREF9244_RS06185, HMPREF9244_RS01890, HMPREF9244_RS07515, HMPREF9244_RS04510, HMPREF9244_RS03635, HMPREF9244_RS03160, HMPREF9244_RS05850, HMPREF9244_RS03340, HMPREF9244_RS07110, HMPREF9244_RS07115, HMPREF9244_RS07105, HMPREF9244_RS02085, HMPREF9244_RS02150